Glycolysis in Pandoraea anhela

Class: Carbohydrate degradation. Proteins placed by automatic annotation (unreviewed entries).

Sub-pathway: D-glyceraldehyde 3-phosphate and glycerone phosphate from D-glucose
Step 2 of 4: glucose-6-phosphate isomerase (EC 5.3.1.9). Genes: pgi (PAN31108_00307, A0A5E4RSE8)
  alpha-D-glucose 6-phosphate = beta-D-fructose 6-phosphate [RHEA:11816]
Step 4 of 4: fructose-bisphosphate aldolase (EC 4.1.2.13). Genes: PAN31108_01135 (A0A5E4T2I9)
  beta-D-fructose 1,6-bisphosphate = D-glyceraldehyde 3-phosphate + dihydroxyacetone phosphate [RHEA:14729]

Sub-pathway: D-glyceraldehyde 3-phosphate from glycerone phosphate
Step 1 of 1: triose-phosphate isomerase (EC 5.3.1.1). Genes: tpiA (PAN31108_01650, A0A5E4TUN6)
  D-glyceraldehyde 3-phosphate = dihydroxyacetone phosphate [RHEA:18585]

Sub-pathway: pyruvate from D-glyceraldehyde 3-phosphate
Step 2 of 5: phosphoglycerate kinase (EC 2.7.2.3). Genes: pgk (PAN31108_01133, A0A5E4T1D3)
  (2R)-3-phosphoglycerate + ATP = (2R)-3-phospho-glyceroyl phosphate + ADP [RHEA:14801]
Step 3 of 5: phosphoglycerate mutase (2,3-diphosphoglycerate-dependent) (EC 5.4.2.11); phosphoglycerate mutase (2,3-diphosphoglycerate-independent) (EC 5.4.2.12). Genes: gpmA (PAN31108_03879, A0A5E4XHF5)
  (2R)-2-phosphoglycerate = (2R)-3-phosphoglycerate [RHEA:15901]
Step 4 of 5: phosphopyruvate hydratase (EC 4.2.1.11). Genes: eno (PAN31108_01672, A0A5E4TZM0)
  (2R)-2-phosphoglycerate = phosphoenolpyruvate + H2O [RHEA:10164]
Step 5 of 5: pyruvate kinase (EC 2.7.1.40). Genes: pykA (PAN31108_01134, A0A5E4T4X6)
  pyruvate + ATP = phosphoenolpyruvate + ADP + H(+) [RHEA:18157]
